Pathway: Protein export - Methylibium sp. Pch-M
KEGG pathway metp03060
Organism: Methylibium sp. Pch-M (Prokaryotes > Bacteria > Betaproteobacteria > Methylibium)
The steps and any description are KEGG's general ones. This genome's genes are matched to them by orthology.
Only part of this genome's gene assignments is listed here.
Class: Genetic Information Processing > Folding, sorting and degradation

Genes
ffs (C1M51_16260): signal recognition particle 4.5S RNA [K01983]
C1M51_03255: preprotein translocase subunit SecA [K03070; EC 7.4.2.8]
secD (C1M51_10575): preprotein translocase subunit SecD [K03072]
lepB (C1M51_12370): signal peptidase I [K03100; EC 3.4.21.89]
C1M51_04845: signal peptidase II [K03101; EC 3.4.23.36]
C1M51_05720: signal recognition particle protein [K03106; EC 3.6.5.4]
tatB (C1M51_13260): sec-independent protein translocase protein TatB [K03117]
tatC (C1M51_13265): sec-independent protein translocase protein TatC [K03118]
